Phospholipid metabolism in Mycobacterium helveticum

Class: Lipid metabolism. Proteins placed by automatic annotation (unreviewed entries).

Other members. Genes: pgsA (FPZ47_19825, A0A557XI89), FPZ47_02230 (A0A557Y0H7)
